One subsystem of EMBL GEMs Desulfurobacterium thermolithotrophum DSM 11699, a genome-scale metabolic model of Desulfurobacterium thermolithotrophum DSM 11699: 3 reactions and 3 genes.
The model file names no subsystems; reactions are grouped by the subsystem or pathway that their identifiers have in BiGG, VMH, KEGG or MetaCyc, so a group may be only a fragment of its pathway.

- N2-Acetyl-L-ornithine + L-Glutamate <=> N-Acetyl-L-glutamate + Ornithine in the cytosol. Ornithine transacetylase (EC 2.3.1.35), encoded by WP_013638538.1.
- ATP + Coenzyme A + 4-Hydroxyphenylacetate => AMP + Diphosphate + 4 Hydroxyphenylacetyl CoA C29H42N7O18P3S in the cytosol. Phenylacetate-CoA ligase (hydroxyphenylacetate) (EC 6.2.1.-), encoded by WP_013638669.1 or WP_013638670.1.
- ATP + Coenzyme A + Indole 3 acetate => AMP + Diphosphate + S-2-(indol-3-yl)acetyl-CoA in the cytosol. Phenylacetate-CoA ligase (indoleacetate), encoded by WP_013638669.1 or WP_013638670.1.

Subsystem: Amino Acid Metabolism